One subsystem of EMBL GEMs Aidingimonas halophila DSM 19219, a genome-scale metabolic model of Aidingimonas halophila DSM 19219: 16 reactions and 11 genes.
The model file names no subsystems; reactions are grouped by the subsystem or pathway that their identifiers have in BiGG, VMH, KEGG or MetaCyc, so a group may be only a fragment of its pathway.

1. Lysine oxygenase, EC 1.13.12.2
   L-Lysine + O2 → CO2 + H+ + H2O + 5-Aminopentanamide  (cytosol)

2. APENTAMAH, EC 3.5.1.30
   H2O + 5-Aminopentanamide → 5-Aminopentanoate + Ammonia  (cytosol)
   Genes: WP_092570090.1

3. 5-aminopentanoate:2-oxoglutarate aminotransferase, EC 2.6.1.48
   2-Oxoglutarate + 5-Aminopentanoate ⇌ L-Glutamate + 5-Oxopentanoate  (cytosol)
   Genes: WP_092570888.1

4. 2 aminoadipate transaminase, EC 2.6.1.39
   L-Glutamate + 2 Oxoadipate ⇌ 2-Oxoglutarate + L 2 Aminoadipate  (cytosol)

5. Glutarate-semialdehyde:NAD+ oxidoreductase, EC 1.2.1.20
   H2O + NAD+ + 5-Oxopentanoate → 2 H+ + NADH + Glutarate  (cytosol)
   Genes: WP_092568357.1 or WP_092569433.1

6. Glutaryl-CoA synthetase, EC 6.2.1.6
   ATP + CoA + Glutarate → ADP + Phosphate + Glutaryl-CoA  (cytosol)
   Genes: WP_092570868.1

7. Glutaryl-CoA dehydrogenase (citosol), EC 1.3.99.7
   FAD + H+ + Glutaryl-CoA → Crotonoyl-CoA + CO2 + FADH2  (cytosol)
   Genes: WP_092569515.1

8. Lysine racemase, EC 5.1.1.9
   L-Lysine ⇌ D-Lysine  (cytosol)

9. D Lysinepyruvate aminotransferase
   Pyruvate + D-Lysine ⇌ D-Alanine + 6-Amino-2-oxohexanoate  (cytosol)

10. PPD2CSPp spontaneous cyclization reaction
   6-Amino-2-oxohexanoate ⇌ H2O + Delta1-Piperideine-2-carboxylate  (cytosol)

11. L PipecolateNADP 2 oxidoreductase, EC 1.5.1.21
   H+ + NADPH + Delta1-Piperideine-2-carboxylate → NADP+ + L-Pipecolate  (cytosol)
   Genes: WP_092572424.1

12. L Pipecolateoxygen 1 6 oxidoreductase, EC 1.5.3.7
   O2 + L-Pipecolate → H+ + Hydrogen peroxide + 2,3,4,5-Tetrahydropyridine-2-carboxylate  (cytosol)
   Genes: WP_092568634.1

13. AAPSAS, EC 1.2.1.31, 1.4.1.18
   H+ + H2O + 2,3,4,5-Tetrahydropyridine-2-carboxylate ⇌ L 2 Aminoadipate 6 semialdehyde  (cytosol)

14. L-aminoadipate-semialdehyde dehydrogenase (NADH), EC 1.2.1.31
   H2O + NAD+ + L 2 Aminoadipate 6 semialdehyde → 2 H+ + NADH + L 2 Aminoadipate  (cytosol)
   Genes: WP_092568631.1

15. 2 Oxoadipatelipoamde 2 oxidoreductase decarboxylating and acceptor succinylating, EC 1.2.4.2
   H+ + 2 Oxoadipate + Lipoamide → CO2 + S-Glutaryldihydrolipoamide  (cytosol)
   Genes: WP_092570864.1

16. Glutaryl CoAdihydrolipoamide S succinyltransferase, EC 2.3.1.61
   CoA + S-Glutaryldihydrolipoamide → Dihydrolipoamide + Glutaryl-CoA  (cytosol)
   Genes: WP_092571225.1

Subsystem: Lysine metabolism